DNA damage response > mismatch repair (MMR) > MSH2-x mismatch repair heterodimer components > component MSH6
Beta vulgaris, MapMan bin assignment (PLAZA 5.0)

Identifier: 14.7.1.3
Parent bin: DNA damage response > mismatch repair (MMR) > MSH2-x mismatch repair heterodimer components

Genes assigned to this bin (1):
- EL10As5g23522
